Phosphatidylethanolamine biosynthesis in Collichthys lucidus

Class: Phospholipid metabolism. Proteins placed by automatic annotation (unreviewed entries).

Other members. Genes: D9C73_003149 (A0A4U5U7W1), D9C73_025812 (A0A4U5VTJ9)
